Organism: Rattus norvegicus (translated from human by orthology)
Evidence: text mining, prediction, high-throughput screens or automatic expansion of pathway diagrams; not curated as such by hand

Text-mined or predicted regulation:
- Tbpl1 induces transcription of [this gene product] [ExTRI; PMID 19701771]
- Transcription factors without a cited paper, each regulates transcription of [this gene product]: A0A8I5ZMQ8, Egr1, Esr1, Foxa1, Hnf4a, Tp53 [PAZAR, DoRothEA confidence D]; A0A8I6GBK7, Adnp, Zfp1007l1, Zfp273l-ps1, Zkscan1 [ReMap, DoRothEA confidence D]; Tfap2c [ARACNe-GTEx, PAZAR, DoRothEA confidence D]; Znf24 [JASPAR, ReMap, DoRothEA confidence C]
- Phosphorylation at Tyr253 by Src [Li2012, REACH, Sparser; PMID 12538589, 15268627, 28295351]
- Phosphorylation at Tyr411 by Src [KEA; PMID 17570479]

Target: Trpv4
Identifier: Q9ERZ8
Protein name: Transient receptor potential cation channel subfamily V member 4